Predicted complex ASPHD1-GRAMD4-PLSCR4-TBC1D15
Organism: Homo sapiens
Complex Portal accession: CPX-22646

Components:
1. ASPHD1 (Aspartate beta-hydroxylase domain-containing protein 1, UniProt Q5U4P2)
2. GRAMD4 (GRAM domain-containing protein 4, UniProt Q6IC98)
3. TBC1D15 (TBC1 domain family member 15, UniProt Q8TC07)
4. PLSCR4 (Phospholipid scramblase 4, UniProt Q9NRQ2)

hu.MAP: huMAP3_14810.1
Evidence: machine learning method evidence used in automatic assertion (ECO:0008004)